One subsystem of EMBL GEMs Pseudonocardia spinosispora DSM 44797, a genome-scale metabolic model of Pseudonocardia spinosispora DSM 44797: 10 reactions and 20 genes.
The model file names no subsystems; reactions are grouped by the subsystem or pathway that their identifiers have in BiGG, VMH, KEGG or MetaCyc, so a group may be only a fragment of its pathway.

1. Oxoglutarate dehydrogenase (dihydrolipoamide S-succinyltransferase), EC 2.3.1.61
   Coenzyme A + S Succinyldihydrolipoamide → Succinyl-CoA + Dihydrolipoamide  (cytosol)
   Genes: WP_028932791.1 or WP_028934833.1

2. Succinyl-CoA synthetase (ADP-forming), EC 6.2.1.5
   ATP + Coenzyme A + Succinate ⇌ ADP + Phosphate + Succinyl-CoA  (cytosol)
   Genes: WP_028935605.1 and WP_051342312.1

3. Fumarase, EC 4.2.1.2
   Fumarate + H2O ⇌ L-Malate  (cytosol)
   Genes: WP_028932849.1 or WP_028933982.1 or WP_037074706.1

4. Malate dehydrogenase, EC 1.1.1.37
   L-Malate + Nicotinamide adenine dinucleotide ⇌ H+ + Nicotinamide adenine dinucleotide - reduced + Oxaloacetate  (cytosol)
   Genes: WP_028936034.1 or WP_084215837.1

5. Citrate synthase, EC 2.3.3.3
   Acetyl-CoA + H2O + Oxaloacetate → Citrate + Coenzyme A + H+  (cytosol)
   Genes: WP_028934110.1 or WP_028934333.1 or WP_028934342.1 or WP_028937803.1 or WP_037076298.1

6. Aconitase, EC 4.2.1.3
   Citrate ⇌ Isocitrate  (cytosol)
   Genes: WP_028932223.1

7. Isocitrate dehydrogenase (NADP), EC 1.1.1.42
   Isocitrate + Nicotinamide adenine dinucleotide phosphate ⇌ 2-Oxoglutarate + CO2 + Nicotinamide adenine dinucleotide phosphate - reduced  (cytosol)
   Genes: WP_028938333.1 or WP_037079515.1

8. 2 oxoglutarate decarboxylase, EC 4.1.1.71
   2-Oxoglutarate + H+ → CO2 + Succinic semialdehyde  (cytosol)
   Genes: WP_028936748.1

9. Citrate lyase, EC 4.1.3.6
   Citrate → Acetate + Oxaloacetate  (cytosol)
   Genes: WP_037080971.1

10. Succinate dehydrogenase, EC 1.3.5.1
   Flavin adenine dinucleotide reduced + Fumarate → Flavin adenine dinucleotide oxidized + Succinate  (cytosol)
   Genes: WP_028935173.1

Genes: WP_028932223.1, WP_028932791.1, WP_028934833.1, WP_037080971.1, WP_028934110.1, WP_028934333.1, WP_028934342.1, WP_028937803.1, WP_037076298.1, WP_028932849.1, WP_028933982.1, WP_037074706.1, WP_028938333.1, WP_037079515.1, WP_028936034.1, WP_084215837.1, WP_028936748.1, WP_028935173.1, WP_028935605.1, WP_051342312.1

Subsystem: Citric Acid Cycle